Pyridoxal phosphate biosynthesis in Chimaeribacter arupi DSM 115072

Genome GCF_030582835.1 (Gammaproteobacteria); 6 of 8 orthologous groups present.

- PdxB, 4-phosphoerythronate dehydrogenase (COG1052; EC 1.1.1.290): P0E69_RS00065 (WP_072927785.1, 325 aa), P0E69_RS10010 (WP_072929826.1, 330 aa)
- dxs, Deoxyxylulose-5-phosphate synthase (COG1154; EC 2.2.1.7): P0E69_RS15155 (WP_072926537.1, 620 aa)
- pdxA, 4-hydroxy-L-threonine phosphate dehydrogenase PdxA (COG1995; EC 1.1.1.262): P0E69_RS16775 (WP_101833926.1, 332 aa)
- pdxJ, Pyridoxine 5'-phosphate synthase PdxJ (COG0854; EC 2.6.99.2): P0E69_RS04850 (WP_072930196.1, 243 aa)
- pdxK, Pyridoxal/pyridoxine/pyridoxamine kinase (COG2240; EC 2.7.1.35): P0E69_RS11400 (WP_101833729.1, 286 aa)
- pdxH, Pyridoxine/pyridoxamine 5'-phosphate oxidase (COG0259; EC 1.4.3.5): P0E69_RS11410 (WP_072930875.1, 215 aa)
Not found in this genome: SNZ1 (COG0214), SNZ2 (COG0311)
